# Sulfur metabolism - Aegilops tauschii (wheat D)
KEGG pathway ats00920
Organism: Aegilops tauschii (wheat D) (Eukaryotes > Plants > Monocots > Grass family)
Genes are placed on KEGG's reference pathway by orthology. The organism may not use every step.
Class: Metabolism > Energy metabolism

Sulfur is an essential element for life and the metabolism of organic sulfur compounds plays an important role in the global sulfur cycle. Sulfur occurs in various oxidation states ranging from +6 in sulfate to -2 in sulfide (H2S). Sulfate reduction can occur in both an energy consuming assimilatory pathway and an energy producing dissimilatory pathway. The assimilatory pathway, which is found in a wide range of organisms, produces reduced sulfur compounds for the biosynthesis of S-containing amino acids and does not lead to direct excretion of sulfide. In the dissimilatory pathway, which is restricted to obligatory anaerobic bacterial and archaeal lineages, sulfate (or sulfur) is the terminal electron acceptor of the respiratory chain producing large quantities of inorganic sulfide. Both pathways start from the activation of sulfate by reaction with ATP to form adenylyl sulfate (APS). In the assimilatory pathway APS is converted to 3'-phosphoadenylyl sulfate (PAPS) and then reduced to sulfite, and sulfite is further reduced to sulfide by the assimilatory sulfite reductase. In the dissimilatory pathway APS is directly reduced to sulfite, and sulfite is further reduced to sulfide by the dissimilatory sulfite reductase. The capacity for oxidation of sulfur is quite widespread among bacteria and archaea, comprising phototrophs and chemolithoautotrophs. The SOX (sulfur-oxidation) system is a well-known sulfur oxidation pathway and is found in both photosynthetic and non-photosynthetic sulfur-oxidizing bacteria. Green sulfur bacteria and purple sulfur bacteria carry out anoxygenic photosynthesis with reduced sulfur compounds such as sulfide and elemental sulfur, as well as thiosulfate (in some species with the SOX system), as the electron donor for photoautotrophic growth. In some chemolithoautotrophic sulfur oxidizers (such as Thiobacillus denitrificans), it has been suggested that dissimilatory sulfur reduction enzymes operate in the reverse direction, forming a sulfur oxidation pathway from sulfite to APS and then to sulfate.

## Assimilatory sulfate reduction, plants, sulfate => H2S (module M00987, complete in this genome)
(1) Sulfate <=> Adenylyl sulfate. ATP + Sulfate <=> Diphosphate + Adenylyl sulfate (R00529, EC 2.7.7.4). Catalysed by 3'-phosphoadenosine 5'-phosphosulfate synthase: 109732641, 109747366.
(2) Adenylyl sulfate => Sulfite. AMP + Sulfite + Glutathione disulfide <=> Adenylyl sulfate + 2 Glutathione (R05717, EC 1.8.4.9). Catalysed by adenylyl-sulfate reductase (glutathione): 109738044.
(3) Sulfite <=> Hydrogen sulfide. Hydrogen sulfide + 6 Oxidized ferredoxin + 3 H2O <=> Sulfite + 6 Reduced ferredoxin + 6 H+ (R00859, EC 1.8.7.1). Catalysed by sulfite reductase (ferredoxin): 109785949.

## Cysteine biosynthesis, serine => cysteine (module M00021, complete in this genome)
(1) L-Serine => O-Acetyl-L-serine. L-Serine + Acetyl-CoA <=> O-Acetyl-L-serine + CoA (R00586, EC 2.3.1.30). Catalysed by serine O-acetyltransferase: 109739698, 109742053, 109772852, 109787543.
(2) O-Acetyl-L-serine + Hydrogen sulfide => L-Cysteine. O-Acetyl-L-serine + Hydrogen sulfide <=> L-Cysteine + Acetate (R00897, EC 2.5.1.47). Catalysed by cysteine synthase: 109740080, 109747536, 109759814, 109761755, 109761758, 109764144, 109767241, 109773307; L-3-cyanoalanine synthase/ cysteine synthase: 109731680.

## Further reactions
* Adenylyl sulfate => 3'-Phosphoadenylyl sulfate. ATP + Adenylyl sulfate <=> ADP + 3'-Phosphoadenylyl sulfate (R00509, EC 2.7.1.25). Catalysed by adenylylsulfate kinase: 109762288, 109776171, 109778867; 3'-phosphoadenosine 5'-phosphosulfate synthase: 109732641, 109747366.
* Sulfate <=> Adenylyl sulfate. ADP + Sulfate <=> Orthophosphate + Adenylyl sulfate (R00530, EC 2.7.7.5). Catalysed by sulfate adenylyltransferase (ADP) / adenylylsulfatase: 109752675.
* Adenylyl sulfate => Sulfate. Adenylyl sulfate + H2O <=> AMP + Sulfate (R00531, EC 3.6.2.1). Catalysed by sulfate adenylyltransferase (ADP) / adenylylsulfatase: 109752675.
* 3'-Phosphoadenylyl sulfate => Adenylyl sulfate. 3'-Phosphoadenylyl sulfate + H2O <=> Adenylyl sulfate + Orthophosphate (R00508, EC 3.1.3.7). Catalysed by 3'(2'), 5'-bisphosphate nucleotidase: 109731813, 109750705, 109764221; 3'(2'), 5'-bisphosphate nucleotidase / inositol polyphosphate 1-phosphatase: 109732486, 109734469, 109770883.
* Sulfite => Sulfate. Sulfite + Oxygen + H2O <=> Sulfate + Hydrogen peroxide (R00533, EC 1.8.3.1). Catalysed by sulfite oxidase: 109766674.
* S-Sulfanylglutathione => Sulfite. S-Sulfanylglutathione + Oxygen + H2O <=> Glutathione + Sulfite (R08678, EC 1.13.11.18). Catalysed by sulfur dioxygenase: 109778914.
* Methanethiol => Hydrogen sulfide. Methanethiol + Oxygen + H2O <=> Hydrogen sulfide + Formaldehyde + Hydrogen peroxide (R01851, EC 1.8.3.4). Catalysed by methanethiol oxidase: 109741136.
* Thiosulfate => Sulfite. Thiosulfate + Cyanide ion <=> Sulfite + Thiocyanate (R01931, EC 2.8.1.1). Catalysed by thiosulfate/3-mercaptopyruvate sulfurtransferase: 109741506, 109743171, 109776073, 109776074.

## Compounds on the reference map, across all species
Acetate; Succinate; 3'-Phosphoadenylyl sulfate; Adenosine 3',5'-bisphosphate; Sulfate; L-Serine; L-Methionine; Acetaldehyde; Sulfur; Sulfite; L-Cysteine; L-Homocysteine; Adenylyl sulfate; Taurine; L-Homoserine; Hydrogen sulfide; Thiosulfate; Methanethiol; Acrylic acid; Dimethyl sulfide; Propenoyl-CoA; O-Acetyl-L-serine; 3-Hydroxypropanoate; O-Succinyl-L-homoserine; 4-Methylthio-2-oxobutanoic acid; Trithionate; Tetrathionate; S-Methyl-L-methionine; 2-(Methylthio)ethanesulfonate; S,S-Dimethyl-beta-propiothetin; 3-(Methylthio)propanoate; Dimethyl sulfone; Dimethyl sulfoxide; Methanesulfonic acid; Alkanesulfonate; S-Sulfanylglutathione; Polysulfide; 3-(Methylthio)propanoyl-CoA; 3-(Methylthio)acryloyl-CoA; (2R)-2-Hydroxy-4-(methylsulfanyl)butanoate; (2R)-4-(Dimethylsulfaniumyl)-2-hydroxybutanoate; Protein-trisulfide; 3-Aminopropyl(dimethyl)sulfanium; 3-Dimethylsulfoniopropionaldehyde

## Modules complete in this genome
* Cysteine biosynthesis, serine => cysteine (M00021)
* Assimilatory sulfate reduction, plants, sulfate => H2S (M00987)

## Related pathways
* Glycine, serine and threonine metabolism; Cysteine and methionine metabolism; Propanoate metabolism
